Organism: Asparagus officinalis
Source: MapMan bin assignment (PLAZA 5.0)

Component TFC1/Tau95 (2):
evm.TU.AsparagusV1_01.657.V1.1, evm.TU.AsparagusV1_01.658.V1.1

Component TFC2/YY1 (3):
evm.TU.AsparagusV1_02.674.V1.1 evm.TU.AsparagusV1_04.2576.V1.1 evm.TU.AsparagusV1_09.721.V1.1

Promotor-binding component TFC3 (2):
evm.TU.AsparagusV1_01.2961.V1.1, evm.TU.AsparagusV1_01.3311.V1.1

Component TFC4/Tau131 (1):
evm.TU.AsparagusV1_09.404.V1.1

Component TFC7/Tau55 (1):
evm.TU.AsparagusV1_04.3451.V1.1

MapMan bin: RNA biosynthesis > RNA polymerase III-dependent transcription > TFIIIc transcription factor complex
Identifier: 15.4.4
Parent bin: RNA biosynthesis > RNA polymerase III-dependent transcription
Child terms with annotated genes: RNA biosynthesis > RNA polymerase III-dependent transcription > TFIIIc transcription factor complex > component TFC1/Tau95 (2); RNA biosynthesis > RNA polymerase III-dependent transcription > TFIIIc transcription factor complex > component TFC2/YY1 (3); RNA biosynthesis > RNA polymerase III-dependent transcription > TFIIIc transcription factor complex > promotor-binding component TFC3 (2); RNA biosynthesis > RNA polymerase III-dependent transcription > TFIIIc transcription factor complex > component TFC4/Tau131 (1); RNA biosynthesis > RNA polymerase III-dependent transcription > TFIIIc transcription factor complex > component TFC7/Tau55 (1)
